3-deoxy-D-manno-octulosonate biosynthesis in Candidatus Thermokryptus mobilis

Class: Carbohydrate biosynthesis. Proteins placed by automatic annotation (unreviewed entries).

Sub-pathway: 3-deoxy-D-manno-octulosonate from D-ribulose 5-phosphate
Step 2 of 3: 3-deoxy-8-phosphooctulonate synthase (EC 2.5.1.55). Genes: JGI1_01528 (A0A0S4N5L5)
  D-arabinose 5-phosphate + phosphoenolpyruvate + H2O = 3-deoxy-alpha-D-manno-2-octulosonate-8-phosphate + phosphate [RHEA:14053]
